TRNA-queuosine biosynthesis in Natranaerobius trueperi

Class: tRNA modification. Proteins placed by automatic annotation (unreviewed entries).

Member: preQ1 synthase (EC 1.7.1.13). Genes: queF (CDO51_10970, A0A226BXF5)
  7-aminomethyl-7-carbaguanine + 2 NADP(+) = 7-cyano-7-carbaguanine + 2 NADPH + 3 H(+) [RHEA:13409]
Member: tRNA-guanosine(34) preQ1 transglycosylase (EC 2.4.2.29). Genes: tgt (CDO51_08635, A0A226BWV7)
  7-aminomethyl-7-carbaguanine + guanosine(34) in tRNA = 7-aminomethyl-7-carbaguanosine(34) in tRNA + guanine [RHEA:24104]
Member: S-adenosylmethionine:tRNA ribosyltransferase-isomerase (EC 2.4.99.17). Genes: queA (CDO51_08645, A0A226BZB7)
  7-aminomethyl-7-carbaguanosine(34) in tRNA + S-adenosyl-L-methionine = epoxyqueuosine(34) in tRNA + adenine + L-methionine + 2 H(+) [RHEA:32155]
